Pathway: Tryptophan metabolism - Leptospira santarosai
KEGG pathway lst00380
Organism: Leptospira santarosai (Prokaryotes > Bacteria > Spirochaetota > Leptospira)
Derived from the reference map by orthology, which does not show that the pathway is active here.
Class: Metabolism > Amino acid metabolism

Reactions
3-Hydroxyanthranilate => Cinnavalininate. 2 3-Hydroxyanthranilate + 4 Oxygen <=> Cinnavalininate + 2 Superoxide + 2 Hydrogen peroxide + 2 H+ (R02670, EC 1.11.1.6). Catalysed by catalase: LSS_20022.
Indole-3-acetaldehyde => Indole-3-acetate. Indole-3-acetaldehyde + NAD+ + H2O <=> Indole-3-acetate + NADH + H+ (R02678, EC 1.2.1.3). Catalysed by aldehyde dehydrogenase (NAD+): LSS_00165.
(Indol-3-yl)acetamide => Indole-3-acetate. (Indol-3-yl)acetamide + H2O <=> Indole-3-acetate + Ammonia (R03096, EC 3.5.1.4). Catalysed by amidase: LSS_17400.
2-Oxoadipate => Glutaryl-CoA. 2-Oxoadipate + CoA + NAD+ <=> Glutaryl-CoA + CO2 + NADH + H+ (R01933, EC 1.2.1.-). Catalysed by dihydrolipoyl dehydrogenase: LSS_01767, LSS_03369; 2-oxoglutarate dehydrogenase E2 component (dihydrolipoamide succinyltransferase): LSS_03374.
Acetoacetyl-CoA => Acetyl-CoA. 2 Acetyl-CoA <=> CoA + Acetoacetyl-CoA (R00238, EC 2.3.1.9). Catalysed by acetyl-CoA C-acetyltransferase: LSS_04466, LSS_06654.
5-Hydroxyindoleacetaldehyde => 5-Hydroxyindoleacetate. 5-Hydroxyindoleacetaldehyde + NAD+ + H2O <=> 5-Hydroxyindoleacetate + H+ + NADH (R04903, EC 1.2.1.3). Catalysed by aldehyde dehydrogenase (NAD+): LSS_00165.
